One subsystem of EMBL GEMs Halobacillus salinus Marseille P2480, a genome-scale metabolic model of Halobacillus salinus Marseille P2480: 7 reactions and 8 genes.
The model file names no subsystems; reactions are grouped by the subsystem or pathway that their identifiers have in BiGG, VMH, KEGG or MetaCyc, so a group may be only a fragment of its pathway.

1. 3-hydroxyacyl-CoA dehydratase (3-hydroxyisobutyryl-CoA) (mitochondria), EC 4.2.1.17
   H2O + 2-Methylprop-2-enoyl-CoA → (S)-3-Hydroxyisobutyryl-CoA  (cytosol)

2. 2 Methylprop 2 enoyl CoA  2 Methylbut 2 enoyl CoA, EC 4.2.1.17
   H2O + Trans-2-Methylbut-2-enoyl-CoA ⇌ (S)-3-Hydroxy-2-methylbutyryl-CoA  (cytosol)
   Genes: WP_079479478.1 or WP_079480060.1

3. 3 hydroxyacyl CoA dehydrogenase  2 Methylacetoacetyl CoA, EC 1.1.1.35
   NAD+ + (S)-3-Hydroxy-2-methylbutyryl-CoA ⇌ H+ + NADH + 2-Methyl-3-acetoacetyl-CoA  (cytosol)
   Genes: WP_079478323.1

4. 2-Methylacetyl-CoA thiolase, EC 2.3.1.9
   CoA + 2-Methyl-3-acetoacetyl-CoA → Acetyl-CoA + Propanoyl-CoA  (cytosol)
   Genes: WP_079478324.1

5. 2-oxoisovalerate dehydrogenase (acylating; 4-methyl-2-oxopentaoate), EC 1.2.1.25
   4-Methyl-2-oxopentanoate + CoA + NAD+ → CO2 + NADH + Isovaleryl-CoA  (cytosol)
   Genes: WP_079479785.1 and WP_079479786.1 and WP_079479787.1 and WP_079479788.1

6. 2-oxoisovalerate dehydrogenase (acylating; 3-methyl-2-oxobutanoate), EC 1.2.1.25
   3-Methyl-2-oxobutanoate + CoA + NAD+ → CO2 + NADH + Isobutyryl-CoA  (cytosol)
   Genes: WP_079479785.1 and WP_079479786.1 and WP_079479787.1 and WP_079479788.1

7. 2-oxoisovalerate dehydrogenase (acylating; 3-methyl-2-oxopentanoate), EC 1.2.1.25
   (S)-3-Methyl-2-oxopentanoate + CoA + NAD+ → CO2 + NADH + 2-Methylbutanoyl-CoA  (cytosol)
   Genes: WP_079479785.1 and WP_079479786.1 and WP_079479787.1 and WP_079479788.1

Genes: WP_079479478.1, WP_079480060.1, WP_079478323.1, WP_079478324.1, WP_079479785.1, WP_079479786.1, WP_079479787.1, WP_079479788.1

Subsystem: Valine, leucine and isoleucine degradation